Organism: Triticum dicoccoides
Source: MapMan bin assignment (PLAZA 5.0)

Hydroxyproline (22):
- LOC119285954 (arabinosyltransferase XEG113-like)
- LOC119287014 (hydroxyproline O-galactosyltransferase GALT5-like)
- LOC119294702 (hydroxyproline O-galactosyltransferase GALT5-like)
- LOC119295951 (arabinosyltransferase XEG113-like)
- LOC119298968 (hydroxyproline O-galactosyltransferase GALT2-like)
- LOC119307282 (hydroxyproline O-galactosyltransferase GALT2-like)
- LOC119312320 (hydroxyproline O-galactosyltransferase GALT5-like)
- LOC119337356 (hydroxyproline O-galactosyltransferase HPGT1-like)
- LOC119339696 (hydroxyproline O-galactosyltransferase HPGT3-like)
- LOC119341520 (hydroxyproline O-arabinosyltransferase RDN2-like)
- LOC119354026 (arabinosyltransferase RRA2-like)
- LOC119363163 (arabinosyltransferase RRA3-like)
- TRIDC1AG036380
- TRIDC1BG005260
- TRIDC3AG026020
- TRIDC3BG029740
- TRIDC5AG064790
- TRIDC5AG064890
- TRIDC5BG069820
- TRIDC7AG017470
- TRIDC7BG006730
- TRIDC7BG034410

Serine/threonine (7):
TRIDC6AG013980, LOC119322344, LOC119315892, TRIDC2BG042900, LOC119329772, LOC119354907, TRIDC6BG019440

MapMan bin: Protein modification > glycosylation > O-linked glycosylation
Identifier: 18.1.2
Parent bin: Protein modification > glycosylation
Child terms with annotated genes: Protein modification > glycosylation > O-linked glycosylation > hydroxyproline O-linked glycosylation (22); Protein modification > glycosylation > O-linked glycosylation > serine/threonine O-linked glycosylation (7)
